Phosphatidylinositol signaling pathway in Pelodiscus sinensis

Class: Signal transduction. Proteins placed by automatic annotation (unreviewed entries).

Member. Genes: ENSPSIG00000008822.1 (K7FNU5)
  1D-myo-inositol 3,4-bisphosphate + H2O = 1D-myo-inositol 3-phosphate + phosphate [RHEA:43388]
  1D-myo-inositol 1,3,4-trisphosphate + H2O = 1D-myo-inositol 1,3-bisphosphate + phosphate [RHEA:43392]
